UMP biosynthesis via de novo pathway in Agrobacterium albertimagni AOL15

Class: Pyrimidine metabolism. Proteins placed by automatic annotation (unreviewed entries).

Sub-pathway: (S)-dihydroorotate from bicarbonate
Step 1 of 3: carbamoyl-phosphate synthase (glutamine-hydrolyzing) (EC 6.3.5.5); glutaminase (EC 3.5.1.2). Genes: carA (QWE_07736, K2QX51)
  hydrogencarbonate + L-glutamine + 2 ATP + H2O = carbamoyl phosphate + L-glutamate + 2 ADP + phosphate + 2 H(+) [RHEA:18633]
  L-glutamine + H2O = L-glutamate + NH4(+) [RHEA:15889]
Step 1 of 3: carbamoyl-phosphate synthase (glutamine-hydrolyzing) (EC 6.3.5.5); carbamoyl-phosphate synthase (ammonia) (EC 6.3.4.16). Genes: carB (QWE_07786, K2Q469)
  hydrogencarbonate + L-glutamine + 2 ATP + H2O = carbamoyl phosphate + L-glutamate + 2 ADP + phosphate + 2 H(+) [RHEA:18633]
  hydrogencarbonate + NH4(+) + 2 ATP = carbamoyl phosphate + 2 ADP + phosphate + 2 H(+) [RHEA:18029]
Step 2 of 3: aspartate carbamoyltransferase (EC 2.1.3.2). Genes: pyrB (QWE_18078, K2Q456)
  carbamoyl phosphate + L-aspartate = N-carbamoyl-L-aspartate + phosphate + H(+) [RHEA:20013]
Step 3 of 3: dihydroorotase (EC 3.5.2.3). Genes: pyrC (QWE_19948, K2PA74)
  (S)-dihydroorotate + H2O = N-carbamoyl-L-aspartate + H(+) [RHEA:24296]

Sub-pathway: orotate from (S)-dihydroorotate (quinone route)
Step 1 of 1: dihydroorotate dehydrogenase (quinone) (EC 1.3.5.2). Genes: pyrD (QWE_19763, K2Q9T9)
  (S)-dihydroorotate + a quinone = orotate + a quinol [RHEA:30187]

Sub-pathway: UMP from orotate
Step 1 of 2: orotate phosphoribosyltransferase (EC 2.4.2.10). Genes: pyrE (QWE_19938, K2Q9Y7)
  orotidine 5'-phosphate + diphosphate = orotate + 5-phospho-alpha-D-ribose 1-diphosphate [RHEA:10380]
Step 2 of 2: orotidine-5'-phosphate decarboxylase (EC 4.1.1.23). Genes: pyrF (QWE_05083, K2QY30)
  orotidine 5'-phosphate + H(+) = UMP + CO2 [RHEA:11596]
